# Pyruvate metabolism - Halalkaliarchaeum sp. AArc-CO
KEGG pathway haaa00620
Organism: Halalkaliarchaeum sp. AArc-CO (Prokaryotes > Archaea > Methanobacteriota > Halalkaliarchaeum)
Genes are placed on KEGG's reference pathway by orthology. The organism may not use every step.
Class: Metabolism > Carbohydrate metabolism

## Pyruvate oxidation, pyruvate => acetyl-CoA (module M00307, complete in this genome)
1. Pyruvate + Thiamin diphosphate => 2-(alpha-Hydroxyethyl)thiamine diphosphate. Pyruvate + Thiamin diphosphate <=> 2-(alpha-Hydroxyethyl)thiamine diphosphate + CO2 (R00014, EC 1.2.4.1). Catalysed by pyruvate dehydrogenase E1 component subunit alpha: acoA (AArcCO_0471), acoA3 (AArcCO_2221); pyruvate dehydrogenase E1 component subunit beta: acoB2 (AArcCO_2222).
2. 2-(alpha-Hydroxyethyl)thiamine diphosphate + Enzyme N6-(lipoyl)lysine <=> [Dihydrolipoyllysine-residue acetyltransferase] S-acetyldihydrolipoyllysine + Thiamin diphosphate (R03270, EC 1.2.4.1). Catalysed by pyruvate dehydrogenase E1 component subunit alpha: acoA, acoA3; pyruvate dehydrogenase E1 component subunit beta: acoB2.
3. [Dihydrolipoyllysine-residue acetyltransferase] S-acetyldihydrolipoyllysine <=> Acetyl-CoA + Enzyme N6-(dihydrolipoyl)lysine. Reaction R02569. No gene is listed for this step.
* Alternative to steps 1-3: Pyruvate => Acetyl-CoA. Pyruvate + CoA + NAD+ <=> Acetyl-CoA + CO2 + NADH + H+ (R00209, EC 1.2.1.104). Catalysed by pyruvate dehydrogenase E1 component subunit alpha: acoA, acoA3; pyruvate dehydrogenase E1 component subunit beta: acoB2; dihydrolipoyl dehydrogenase: lpd2 (AArcCO_2224). Alternatively: 2 Reduced ferredoxin + Acetyl-CoA + CO2 + 2 H+ <=> 2 Oxidized ferredoxin + Pyruvate + CoA (R01196, EC 1.2.7.1, 1.2.7.11). Catalysed by pyruvate ferredoxin oxidoreductase alpha subunit: porA (AArcCO_0209), porA3 (AArcCO_0257), porA5 (AArcCO_0756); pyruvate ferredoxin oxidoreductase beta subunit: porB (AArcCO_0210), porB3 (AArcCO_0256), porB5 (AArcCO_0757); pyruvate ferredoxin oxidoreductase delta subunit: porD2 (AArcCO_0258); pyruvate ferredoxin oxidoreductase gamma subunit: porG (AArcCO_0207), porG3 (AArcCO_0259); 2-oxoglutarate/2-oxoacid ferredoxin oxidoreductase subunit alpha: porA2 (AArcCO_0213), porA4 (AArcCO_0358); 2-oxoglutarate/2-oxoacid ferredoxin oxidoreductase subunit beta: porB2 (AArcCO_0214), porB4 (AArcCO_0359).
4. Enzyme N6-(dihydrolipoyl)lysine <=> Enzyme N6-(lipoyl)lysine. Enzyme N6-(dihydrolipoyl)lysine + NAD+ <=> Enzyme N6-(lipoyl)lysine + NADH + H+ (R07618, EC 1.8.1.4). Catalysed by dihydrolipoyl dehydrogenase: lpd2.

## CAM (Crassulacean acid metabolism), dark (module M00168, complete in this genome)
1. Phosphoenolpyruvate + CO2 => Oxaloacetate. Orthophosphate + Oxaloacetate <=> H2O + Phosphoenolpyruvate + CO2 (R00345, EC 4.1.1.31). Catalysed by phosphoenolpyruvate carboxylase: ppc (AArcCO_2672).
2. Oxaloacetate <=> (S)-Malate. (S)-Malate + NAD+ <=> Oxaloacetate + NADH + H+ (R00342, EC 1.1.1.37). Catalysed by malate dehydrogenase: mdh (AArcCO_0189).

## Further reactions
* (S)-Malate <=> Pyruvate + CO2. (S)-Malate + NADP+ <=> Pyruvate + CO2 + NADPH + H+ (R00216, EC 1.1.1.40). Catalysed by malate dehydrogenase (oxaloacetate-decarboxylating)(NADP+): sfcA (AArcCO_1711).
* Pyruvate <=> Phosphoenolpyruvate. ATP + Pyruvate + H2O <=> AMP + Phosphoenolpyruvate + Orthophosphate (R00199, EC 2.7.9.2). Catalysed by pyruvate, water dikinase: ppsA (AArcCO_2298).
* Phosphoenolpyruvate => Pyruvate. ATP + Pyruvate <=> ADP + Phosphoenolpyruvate (R00200, EC 2.7.1.40). Catalysed by pyruvate kinase: pykF (AArcCO_1254).
* Acetyl phosphate => Acetate. Acetyl phosphate + H2O <=> Acetate + Orthophosphate (R00317, EC 3.6.1.7). Catalysed by acylphosphatase: acyP (AArcCO_1708).
* Acetate <=> Acetyl-CoA. ATP + Acetate + CoA <=> ADP + Acetyl-CoA + Orthophosphate (R00229, EC 6.2.1.13). Catalysed by acetate---CoA ligase (ADP-forming): AArcCO_1438.
* Acetate <=> Acetyl adenylate. ATP + Acetate <=> Diphosphate + Acetyl adenylate (R00316, EC 6.2.1.1). Catalysed by acetyl-CoA synthetase: acs (AArcCO_1607), acs2 (AArcCO_2347).
* Acetyl adenylate <=> Acetyl-CoA. Acetyl adenylate + CoA <=> AMP + Acetyl-CoA (R00236, EC 6.2.1.1). Catalysed by acetyl-CoA synthetase: acs, acs2.
* Acetyl-CoA => Acetoacetyl-CoA. 2 Acetyl-CoA <=> CoA + Acetoacetyl-CoA (R00238, EC 2.3.1.9). Catalysed by acetyl-CoA C-acetyltransferase: paaJ (AArcCO_1644), paaJ2 (AArcCO_2135).
* Acetyl-CoA => Malonyl-CoA. ATP + Acetyl-CoA + HCO3- <=> ADP + Orthophosphate + Malonyl-CoA (R00742, EC 6.4.1.2). Catalysed by acetyl-CoA/propionyl-CoA/long-chain acyl-CoA carboxylase, biotin carboxylase, biotin carboxyl carrier protein: AArcCO_0466.
* Acetyl-CoA => alpha-Isopropylmalate. alpha-Isopropylmalate + CoA <=> Acetyl-CoA + 3-Methyl-2-oxobutanoic acid + H2O (R01213, EC 2.3.3.13). Catalysed by 2-isopropylmalate synthase: leuA (AArcCO_1089).
* Phosphoenolpyruvate => Pyruvate. Nucleoside triphosphate + Pyruvate <=> NDP + Phosphoenolpyruvate (R02320, EC 2.7.1.40). Catalysed by pyruvate kinase: pykF.
* (S)-Malate <=> Fumarate. (S)-Malate <=> Fumarate + H2O (R01082, EC 4.2.1.2). Catalysed by fumarate hydratase, class II: fumC (AArcCO_2516).
* Acetaldehyde <=> Acetate. Acetaldehyde + NAD+ + H2O <=> Acetate + NADH + H+ (R00710, EC 1.2.1.3). Catalysed by aldehyde dehydrogenase (NAD+): putA (AArcCO_2292), putA2 (AArcCO_2409).
* Ethanol <=> Acetaldehyde. Ethanol + NAD+ <=> Acetaldehyde + NADH + H+ (R00754, EC 1.1.1.1). Catalysed by alcohol dehydrogenase, propanol-preferring: adhP (AArcCO_2002), adhP2 (AArcCO_2542).
* (R)-S-Lactoylglutathione <=> Methylglyoxal. (R)-S-Lactoylglutathione <=> Glutathione + Methylglyoxal (R02530, EC 4.4.1.5). Catalysed by lactoylglutathione lyase: gloA6 (AArcCO_1662), gloA7 (AArcCO_2862).

## Modules complete in this genome
* CAM (Crassulacean acid metabolism), dark (M00168)
* Pyruvate oxidation, pyruvate => acetyl-CoA (M00307)
